Gut microbiome atlas model msp_1978: Fructose and mannose metabolism
Organism: unclassified Bacteroidales (metagenomic species pangenome msp_1978)
16 reactions.
The model file names no subsystems; reactions are grouped by the subsystem or pathway that their identifiers have in BiGG, VMH, KEGG or MetaCyc, so a group may be only a fragment of its pathway.

reaction | equation | compartment | EC | gene rule | PMID
D-Mannitol:NAD+ 2-oxidoreductase | NAD + D-Mannitol <-> NADH + H+ + D-Fructose | cytosol | 1.1.1.11, 1.1.1.67 | - | -
D-Glucitol:NAD+ 2-oxidoreductase | NAD + Sorbitol <-> NADH + H+ + D-Fructose | cytosol | 1.1.1.14, 1.1.1.15 | - | -
Protein-N(pai)-phosphohistidine:sugar N(pai)-phosphotransferase | H+ + D-Fructose + Protein N-pros-phosphohistidine -> D-fructose-1-phosphate + Protein histidine | cytosol | 2.7.1.69 | - | -
D-Fructose 1-phosphate D-glyceraldehyde-3-phosphate-lyase | D-fructose-1-phosphate -> Glycerone-phosphate + D-Glyceraldehyde | cytosol | 4.1.2.13 | - | -
L-Fuculose-1-phosphate lactaldehyde-lyase | L-Fuculose1-phosphate <-> Glycerone-phosphate + L-Lactaldehyde | cytosol | 4.1.2.17 | - | -
L-Rhamnulose-1-phosphate lactaldehyde-lyase | L-Rhamnulose 1-phosphate <-> Glycerone-phosphate + L-Lactaldehyde | cytosol | 4.1.2.19 | - | -
alpha-D-Glucose:NADP+ 1-oxidoreductase | NADPH + D-Glucose + H+ -> NADP + Sorbitol | cytosol | 1.1.1.21 | - | -
L-Rhamnose ketol-isomerase | L-Rhamnose <-> L-Rhamnulose | cytosol | 5.3.1.14 | - | -
ATP:L-rhamnulose 1-phosphotransferase | ATP + L-Rhamnulose <-> ADP + L-Rhamnulose 1-phosphate | cytosol | 2.7.1.5 | - | -
ATP:6-deoxy-L-galactose 1-phosphotransferase | ATP + L-Fucose <-> ADP + L-Fucose 1-phosphate | cytosol | 2.7.1.52 | - | -
L-Fucose ketol-isomerase | L-Fucose <-> L-Fuculose | cytosol | 5.3.1.25 | - | -
Protein-N(pai)-phosphohistidine:sugar N(pai)-phosphotransferase | H+ + D-Mannose + Protein N-pros-phosphohistidine -> D-mannose-6-phosphate + Protein histidine | cytosol | 2.7.1.69 | - | -
D-Mannose 6-phosphate 1,6-phosphomutase | D-mannose-6-phosphate <-> D-Mannose1-phosphate | cytosol | 5.4.2.8 | - | -
GTP:alpha-D-mannose-1-phosphate guanylyltransferase | GTP + D-Mannose1-phosphate <-> PPi + GDP-mannose | cytosol | 2.7.7.13 | - | -
GDPmannose 4,6-hydro-lyase | GDP-mannose -> H2O + GDP-4-dehydro-D-rhamnose | cytosol | 4.2.1.47 | - | -
GDP-L-fucose:NADP+ 4-oxidoreductase (3,5-epimerizing) | NADPH + H+ + GDP-4-dehydro-D-rhamnose -> NADP + GDP-L-fucose | cytosol | 1.1.1.271 | - | -